A KEGG organism pathway
Organism: Phytobacter diazotrophicus (Prokaryotes > Bacteria > Enterobacteria > Phytobacter)
Projected from a reference pathway through KEGG orthologs, so not all of it need apply to this organism.

Reaction sequence 1
Step 1: Acetyl-CoA <=> Acetyl phosphate. Acetyl-CoA + Orthophosphate <=> CoA + Acetyl phosphate (R00230, EC 2.3.1.8). Catalysed by phosphate acetyltransferase: pta (HHA33_09965).
Step 2: Acetyl phosphate <=> Acetate. ATP + Acetate <=> ADP + Acetyl phosphate (R00315, EC 2.7.2.1). Catalysed by acetate kinase: ackA (HHA33_09970).

Further reactions
* 2-Oxoglutarate + Taurine => L-Glutamate + Sulfoacetaldehyde. Taurine + 2-Oxoglutarate <=> Sulfoacetaldehyde + L-Glutamate (R01684, EC 2.6.1.55). Catalysed by taurine---2-oxoglutarate transaminase: HHA33_20870.
* Sulfoacetaldehyde => 2-Hydroxyethanesulfonate. Sulfoacetaldehyde + NADPH + H+ <=> 2-Hydroxyethanesulfonate + NADP+ (R02600, EC 1.1.1.313). Catalysed by sulfoacetaldehyde reductase: HHA33_20875.
* Taurine => 5-L-Glutamyl-taurine. (5-L-Glutamyl)-peptide + Taurine <=> Peptide + 5-L-Glutamyl-taurine (R01687, EC 2.3.2.2). Catalysed by gamma-glutamyltranspeptidase / glutathione hydrolase: ggt (HHA33_03995).

The pathway described above: Taurine and hypotaurine metabolism - Phytobacter diazotrophicus
KEGG pathway pdz00430
Class: Metabolism > Metabolism of other amino acids

Modules complete in this genome
* Phosphate acetyltransferase-acetate kinase pathway, acetyl-CoA => acetate (M00579)
